One subsystem of AGORA2 Leuconostoc argentinum KCTC 3773, a genome-scale metabolic model of Leuconostoc argentinum KCTC 3773, version 2.01: 7 reactions and 11 genes.
Reactions are grouped by the subsystem they have in other AGORA2 strains.

- L-alanine <-> D-alanine in the cytoplasm. Alanine Racemase (EC 5.1.1.1), encoded by 886872.3.43.peg or 886872.3.784.peg. Rhea 20252; KEGG R00401; MetaNetX MNXR95693.
- 2 D-alanine + ATP -> ADP + D-Alanyl-D-alanine + H+ + phosphate in the cytoplasm. D-alanine--D-alanine ligase (EC 6.3.2.4), no gene assigned. MetaNetX MNXR614.
- L-asparagine + H2O -> L-aspartate + Ammonium in the cytoplasm. L-Asparagine Amidohydrolase / Cyanoamino Acid Metabolism / Nitrogen Metabolism Ec:3.5.1.1 Ec:3.5.1.38, encoded by 886872.3.852_15.peg. MetaNetX MNXR81754.
- L-aspartate + ATP + L-citrulline -> AMP + N(omega)-(L-Arginino)succinate + H+ + Diphosphate in the cytoplasm. Argininosuccinate Synthase (EC 6.3.4.5), encoded by 886872.3.613_23.peg. Rhea 10935; KEGG R01954; MetaNetX MNXR95949.
- N(omega)-(L-Arginino)succinate <-> L-arginine + Fumarate in the cytoplasm. Argininosuccinate Lyase (EC 4.3.2.1), encoded by 886872.3.416_25.peg or 886872.3.612_26.peg. Rhea 24023; KEGG R01086; MetaNetX MNXR95948.
- L-aspartate -> Fumarate + Ammonium in the cytoplasm. L-aspartase (EC 4.3.1.1), encoded by 886872.3.peg.1526. Rhea 16604; KEGG R00490; MetaNetX MNXR96099.
- 2-Oxoglutarate + L-aspartate <-> L-glutamate + Oxaloacetate in the cytoplasm. Aspartate Transaminase (EC 2.6.1.1), encoded by 886872.3.182.peg or 886872.3.380.peg or 886872.3.385.peg or 886872.3.473.peg. Rhea 21827; KEGG R00355; MetaNetX MNXR96079.

Genes: 886872.3.43.peg, 886872.3.784.peg, 886872.3.416_25.peg, 886872.3.612_26.peg, 886872.3.613_23.peg, 886872.3.peg.1526, 886872.3.182.peg, 886872.3.380.peg, 886872.3.385.peg, 886872.3.473.peg, 886872.3.852_15.peg

Subsystem: Alanine and aspartate metabolism